MapMan bin: Solute transport > carrier-mediated transport > BART superfamily > BASS family
Species: Malus domestica
Database: MapMan bin assignment (PLAZA 5.0)
Identifier: 24.2.5.1
Parent bin: Solute transport > carrier-mediated transport > BART superfamily
Child terms with annotated genes: Solute transport > carrier-mediated transport > BART superfamily > BASS family > 2-keto acid transporter (BAT) (9); Solute transport > carrier-mediated transport > BART superfamily > BASS family > small solute transporter (BASS) (3)

Solute transport > carrier-mediated transport > BART superfamily > BASS family > 2-keto acid transporter (BAT) (9):
- MD10G1151500
- MD04G1076800
- MD03G1251200
- MD10G1052000
- MD05G1158500
- MD11G1271200
- MD11G1271700
- MD03G1251100
- MD02G1040100

Solute transport > carrier-mediated transport > BART superfamily > BASS family > small solute transporter (BASS) (3):
- MD02G1255900
- MD02G1256100
- MD02G1256200
